Cell cycle organisation > organellar DNA replication > DNA primase and helicase (TWINKLE)
Aquilegia oxysepala, MapMan bin assignment (PLAZA 5.0)

Identifier: 13.5.2
Parent bin: Cell cycle organisation > organellar DNA replication

Genes assigned to this bin (2):
- Aqoxy1G01512
- Aqoxy7G01281
